Butirosin and neomycin biosynthesis in Leishmania braziliensis MHOM/BR/75/M2904
Subsystem of Path2Models BMID000000141889, a genome-scale metabolic model of Leishmania braziliensis MHOM/BR/75/M2904. It holds 1 reaction and 2 genes.
The model assigns no subsystems; reactions are grouped by the KEGG pathway of their KEGG reaction, so a group may be only a fragment of its pathway. Arrows are two-way because the pipeline did not curate directions.

1. ATP:D-glucose 6-phosphotransferase, EC 2.7.1.1, 2.7.1.2
   H(+) + beta-D-glucose 6-phosphate(2-) + ADP ⇌ ATP + D-glucopyranose  (intracellular)
   Genes: LBRM_21_0310 or LBRM_35_2550

Genes: LBRM_21_0310, LBRM_35_2550